A KEGG organism pathway
Organism: Paracrocinitomix mangrovi (Prokaryotes > Bacteria > Bacteroidota > Paracrocinitomix)
Projected from a reference pathway through KEGG orthologs, so not all of it need apply to this organism.

[Reactions]
UDP-glucose <=> UDP-glucuronate. UDP-glucose + H2O + 2 NAD+ <=> UDP-glucuronate + 2 NADH + 2 H+ (R00286, EC 1.1.1.22). Catalysed by UDPglucose 6-dehydrogenase: K6119_07355.
2,5-Dioxopentanoate => 2-Oxoglutarate. 2,5-Dioxopentanoate + NADP+ + H2O <=> 2-Oxoglutarate + NADPH + H+ (R00264, EC 1.2.1.26). Catalysed by 2,5-dioxopentanoate dehydrogenase: K6119_01945.
D-Ribulose 5-phosphate <=> D-Xylulose 5-phosphate (R01529, EC 5.1.3.1). Catalysed by ribulose-phosphate 3-epimerase: K6119_01605, rpe (K6119_04460).

This pathway is Pentose and glucuronate interconversions - Paracrocinitomix mangrovi.
KEGG pathway crm00040
Class: Metabolism > Carbohydrate metabolism
